Regulon: evm.TU.supercontig_94.62 targets
Species: Carica papaya
Database: PlantRegMap
Method: promoter motif matches that lie in conserved elements or pass the FunTFBS conservation filter

Targets with a motif in a conserved element (23):
evm.TU.supercontig_11.171, evm.TU.supercontig_117.42, evm.TU.supercontig_131.22, evm.TU.supercontig_140.30, evm.TU.supercontig_152.43, evm.TU.supercontig_169.14, evm.TU.supercontig_171.34, evm.TU.supercontig_180.5, evm.TU.supercontig_2.380, evm.TU.supercontig_21.170, evm.TU.supercontig_21.8, evm.TU.supercontig_28.58, evm.TU.supercontig_3.311, evm.TU.supercontig_33.82, evm.TU.supercontig_34.170, evm.TU.supercontig_36.91, evm.TU.supercontig_386.5, evm.TU.supercontig_62.28, evm.TU.supercontig_641.2, evm.TU.supercontig_7.69, evm.TU.supercontig_8.210, evm.TU.supercontig_89.21, evm.TU.supercontig_98.15
